Organism: Trichodelitschia bisporula. Proteins placed by automatic annotation (unreviewed entries).

Other members. Genes: EJ06DRAFT_321728 (A0A6G1I593)

Pathway: 7,8-dihydroneopterin triphosphate biosynthesis (cofactor biosynthesis) in Trichodelitschia bisporula.
